# Monobactam biosynthesis - Spongiibacter nanhainus
KEGG pathway snan00261
Organism: Spongiibacter nanhainus (Prokaryotes > Bacteria > other Gammaproteobacteria > Spongiibacter)
Derived from the reference map by orthology, which does not show that the pathway is active here.
Only part of this genome's gene assignments is listed here.
Class: Metabolism > Biosynthesis of other secondary metabolites

Monobactams are beta-lactam antibiotics containing a monocyclic beta-lactam nucleus, which is structurally different from penicillin and cephalosporin core structures with another fused ring. This diagram shows biosynthesis of nocardicin A, a naturally occurring monobactam, via the pentapeptide formed by condensation of L-4-hydroxyphenylglycine (L-pHPG), L-arginine and L-serine. Other naturally occurring monobactams are also shown but the biosynthetic pathway is not yet fully characterized. Sulfazecin and other 3-aminomonobactamic acid derivatives are derived from serine or threonine, and tabtoxinine-beta-lactam is a phytotoxin. Aztreonam, a synthetic monobactam originally isolated as SQ 26,180 from Chromobacterium violaceum, is the first clinically used monobactam.

## Reactions
* Sulfate => Adenylyl sulfate. ATP + Sulfate <=> Diphosphate + Adenylyl sulfate (R00529, EC 2.7.7.4). Catalysed by sulfate adenylyltransferase: sat (I6N98_07395).
* (2S,4S)-4-Hydroxy-2,3,4,5-tetrahydrodipicolinate => 2,3,4,5-Tetrahydrodipicolinate. 2,3,4,5-Tetrahydrodipicolinate + NAD+ + H2O <=> (2S,4S)-4-Hydroxy-2,3,4,5-tetrahydrodipicolinate + NADH + H+ (R04198, EC 1.17.1.8). Catalysed by 4-hydroxy-tetrahydrodipicolinate reductase: dapB (I6N98_15445).
* (2S,4S)-4-Hydroxy-2,3,4,5-tetrahydrodipicolinate => 2,3,4,5-Tetrahydrodipicolinate. 2,3,4,5-Tetrahydrodipicolinate + NADP+ + H2O <=> (2S,4S)-4-Hydroxy-2,3,4,5-tetrahydrodipicolinate + NADPH + H+ (R04199, EC 1.17.1.8). Catalysed by 4-hydroxy-tetrahydrodipicolinate reductase: dapB.

## Other genes on the map
* asd (I6N98_10230): aspartate-semialdehyde dehydrogenase [K00133; EC 1.2.1.11]
